Organism: Pyrus bretschneideri
Source: PlantRegMap
Method: promoter motif matches that lie in conserved elements or pass the FunTFBS conservation filter

Targets with a functional binding site (FunTFBS) (61):
Pbr008685.1, Pbr000291.1, Pbr033276.1, Pbr004970.1, Pbr029946.1, Pbr033757.1, Pbr028190.1, Pbr000399.1, Pbr008050.1, Pbr024149.1, Pbr004734.1, Pbr038702.1, Pbr012970.1, Pbr014628.1, Pbr017885.1, Pbr040373.2, Pbr024158.1, Pbr022500.1, Pbr009134.1, Pbr009708.1, Pbr031969.1, Pbr001434.1, Pbr022792.1, Pbr008431.1, Pbr005908.1,
Pbr021990.1, Pbr029366.1, Pbr010243.1, Pbr019372.1, Pbr013518.1, Pbr042891.1, Pbr038926.1, Pbr027966.1, Pbr039201.1, Pbr028588.1, Pbr002608.1, Pbr002682.1, Pbr015377.1, Pbr004296.1, Pbr040756.1, Pbr013250.1, Pbr013534.1, Pbr029931.1, Pbr036578.1, Pbr014739.1, Pbr006726.1, Pbr033091.1, Pbr014806.1, Pbr008288.1, Pbr007317.1,
Pbr033446.1, Pbr030492.1, Pbr042333.1, Pbr037372.1, Pbr009235.1, Pbr007554.1, Pbr040056.1, Pbr032909.1, Pbr018680.2, Pbr035468.1, Pbr037476.1

Targets with a motif in a conserved element (143):
Pbr003307.1, Pbr004386.2, Pbr007780.1, Pbr032124.1, Pbr023255.1, Pbr000868.1, Pbr017170.1, Pbr006125.1, Pbr013405.1, Pbr013309.1, Pbr018672.1, Pbr018486.1, Pbr013555.1, Pbr015647.1, Pbr011524.1, Pbr015077.1, Pbr030243.1, Pbr011405.1, Pbr029566.2, Pbr003809.1, Pbr014576.1, Pbr015415.1, Pbr020201.1, Pbr029017.1, Pbr010622.1,
Pbr014359.1, Pbr001690.1, Pbr042624.1, Pbr038828.1, Pbr036254.1, Pbr000282.1, Pbr037470.1, Pbr012238.1, Pbr031574.1, Pbr006955.1, Pbr007649.1, Pbr028021.1, Pbr031643.1, Pbr028007.1, Pbr040758.1, Pbr023534.1, Pbr035883.1, Pbr001279.1, Pbr003585.1, Pbr036183.1, Pbr014453.1, Pbr024952.1, Pbr016318.1, Pbr009835.1, Pbr016586.1,
Pbr004892.1, Pbr019931.1, Pbr017735.1, Pbr018834.1, Pbr038346.1, Pbr013852.1, Pbr007970.1, Pbr036113.1, Pbr029140.1, Pbr019687.1, Pbr001194.1, Pbr012188.1, Pbr007235.1, Pbr012436.1, Pbr036115.1, Pbr015740.1, Pbr005010.1, Pbr038973.1, Pbr031884.1, Pbr033588.1, Pbr006665.1, Pbr017682.1, Pbr000398.1, Pbr022068.1, Pbr024455.1,
Pbr022038.1, Pbr014969.1, Pbr009591.1, Pbr040277.1, Pbr031479.1, Pbr041780.1, Pbr038230.1, Pbr030410.1, Pbr012127.1, Pbr010980.1, Pbr027217.2, Pbr016325.1, Pbr024443.1, Pbr000280.1, Pbr029871.1, Pbr007582.1, Pbr029874.1, Pbr042733.1, Pbr034222.1, Pbr006954.1, Pbr008764.1, Pbr014470.1, Pbr022871.1, Pbr022575.1, Pbr033686.1,
Pbr024644.2, Pbr016089.1, Pbr000037.1, Pbr029679.1, Pbr035659.1, Pbr041674.1, Pbr025655.1, Pbr029109.1, Pbr004256.2, Pbr012017.1, Pbr041651.1, Pbr035273.1, Pbr036085.1, Pbr026362.1, Pbr029709.1, Pbr018648.1, Pbr006981.1, Pbr007083.1, Pbr040334.1, Pbr010788.1, Pbr012790.1, Pbr003178.1, Pbr007336.1, Pbr022795.1, Pbr000036.1,
Pbr012437.1, Pbr025484.1, Pbr011068.1, Pbr038630.1, Pbr032825.1, Pbr007214.1, Pbr032916.1, Pbr028857.1, Pbr001295.1, Pbr012950.1, Pbr014508.1, Pbr029847.1, Pbr013926.2, Pbr017537.1, Pbr009820.1, Pbr030487.1, Pbr029274.1, Pbr000752.1

Regulon: Pbr030160.1 targets
